Organism: Nocardioides guangzhouensis. Proteins placed by automatic annotation (unreviewed entries).

Sub-pathway: GMP from XMP (L-Gln route)
Step 1 of 1: GMP synthase (glutamine-hydrolyzing) (EC 6.3.5.2). Genes: guaA (EKO23_21775, A0A4Q4Z551)
  XMP + L-glutamine + ATP + H2O = GMP + L-glutamate + AMP + diphosphate + 2 H(+) [RHEA:11680]

Pathway: GMP biosynthesis (purine metabolism) in Nocardioides guangzhouensis.
